gibberellin biosynthesis III (early C-13 hydroxylation)

Organism: Manihot esculenta
Source: CassavaCyc table of unknown date (computationally predicted pathway/genome database)

Identifier: PWY-5035
Pathway class: Gibberellin biosynthesis
Linked pathways: gibberellin A12 -> GA12 biosynthesis
Evidence in the reference record: experimental

Summary (from the reference record of this pathway):
General Information: At the time of this review, 136 fully characterized gibberellins (starting with GA1 [PMID 5638147]) have been identified in more than a hundred vascular plant species, seven bacteria and seven fungi [PMID 11986764]. Of these gibberellins only a few have biological activity. Many of the GAs identified early in the history of the discovery of these hormones are the ones which possess the highest biological activity. These include GA1, GA3, GA4, GA5, GA6 and GA7. GA1 is the most active GA for stem elongation in Zea mays and Pisum sativum, while GA4 is the most active GA in Cucurbitaceae and in Arabidopsis thaliana. GA3 (gibberellic acid), on the other hand, has been identified in more than 40 plants and is the major GA in the fungus Gibberella fujikuroi. GA3 is used commercially to promote seed germination, stem elongation and fruit growth. In Lolium, GA5 and GA6 have been shown to enhance flowering, whilst GA1 and GA4 enhanced stem elongation [PMID 12475622]. Gibberellins are diterpenes which, in higher plants, are synthesized in the plastids from glyceraldehyde-3-phosphate and pyruvate via the isopentenyl diphosphate (IPP). They all have either 19 or 20 carbon units grouped into either four or five ring systems (see C20 skeleton and C19 skeleton, respectively). The fifth ring is a lactone ring. GAs containing a tetracyclic ent-gibberellane structure (C20 skeleton) are called C20-GAs, whereas GAs containing a pentacyclic 20-nor-ent-gibberellane structure (C19 skeleton) are called C19-GAs. C20-GAs do not usually have biological activity but can be metabolized to active C19-GAs (note that not all C19-GAs are bioactive). Gibberellins are believed to be synthesized in young tissues of the shoot and also the developing seed. It is uncertain whether young root tissues also produce gibberellins. There is also some evidence that leaves may be the source of some biosynthesis.Active gibberellins show many physiological effects, each depending on the type of gibberellin present as well as the species of plant. Some of the physiological processes stimulated by gibberellins are: i) stimulation of stem elongation by stimulating cell division and elongation, ii) stimulation of bolting/flowering in response to long days, iii) interruption of seed dormancy in plants requiring stratification or light to induce germination, iv) stimulation of enzyme production (α-amylases) in germinating cereal grains for mobilization of seed reserves, v) induction of maleness in dioecious flowers (sex expression), vi) parthenocarpic (seedless) fruit development, and vii) delay of senescence in leaves and citrus fruits. Certain commercial chemicals which are used to stunt growth do so in part because they block the synthesis of gibberellins. Some of these chemicals are phosphon D, amo-1618, cycocel, ancymidol and paclobutrazol (more inhibitors of GA biosynthesis can be found in ). During active growth, the plant will maintain gibberellin homeostasis by metabolizing most gibberellins by rapid hydroxylation to inactive conjugates. Active gibberellin A3 is degraded much slower which helps to explain the symptoms observed in the disease bakanae caused by the rice pathogen Gibberella fujikuroi. This pathogen produces large amounts of GA3 which it secretes. Inactive conjugates might be stored or translocated via the phloem and xylem before their release (activation) at the proper time and in the proper tissue. This Pathway: GA12, the first true gibberellin is synthesized in plastids (see GA12 biosynthesis). It is then further oxidized in the cytosol to a wide range of gibberellins. Depending on the sequence of hydroxylation at the 3β- and 13-positions, parallel pathways branch from GA12 to the C19-GAs, the number and prevalence of these branch pathways varying from species to species. The presence of the early 13-hydroxylation branch pathway, a pathway originating from GA12 via GA53 and leading to the hydroxylated C19 GA1 has been demonstrated in many species including maize, rice, pea and Arabidopsis thaliana [PMID 10557253, 11117879, 9154988, 7630935]. Enzymes: The reactions of this pathway are catalyzed by 2-oxoglutarate-dependent dioxygenases. The first step of this pathway is performed by a gibberellin 13-hydroxylase which to date has not been identified in any of the plant species studied. This elusive enzyme allows for the conversion of GA12 to GA53. The following enzyme of this pathway, gibberellin 20-oxidase, catalyzes the removal of C-20, thereby forming the C19-skeleton in GA20. This enzyme performs the sequential oxidation of C-20 to the alcohol and aldehyde, followed by the removal of the C atom through formation of the 4, 10-lactone ring. The alcohol intermediate (GA44) must be in its open lactone form (free alcohol) to be catalyzed by the enzyme. It is however extracted from plants in its closed δ-lactone form (GIBBERELLIN-44) which is no longer oxidized by GA20-oxidases. Although it is not certain whether this form occurs naturally in planta or is an artifact of the extraction procedure, it is interesting to note that spinach cell-free extracts contain an enzyme able to catalyze the conversion of the δ-lactone form to its free alcohol form. Additional oxidation reactions leading to the formation of growth-active GAs such as GA1 are performed by gibberellin 3-oxidases which, depending on the species, are varyingly regiospecific.

Reaction steps:
1. gibberellin A12 + a reduced [NADPH-hemoprotein reductase] + dioxygen => gibberellin A53 + an oxidized [NADPH-hemoprotein reductase] + H2O (EC 1.14.14; RXN1F-143)
   enzyme: gibberellin C13 oxidase, encoded by Manes.03G045800, Manes.04G032000, Manes.04G032100, Manes.10G082800, Manes.16G134300, Manes.18G122500, Manes.18G122600, Manes.18G122800, Manes.18G123000, Manes.18G123400, Manes.18G123500, Manes.18G123700, Manes.S022300
2. gibberellin A53 + 2-oxoglutarate + dioxygen => gibberellin44 (open lactone form) + CO2 + succinate (EC 1.14.11; RXN1F-167)
   enzyme: (gibberellin-53), 2-oxoglutarate:oxygen oxidoreductase, encoded by Manes.01G264100, Manes.04G056500, Manes.05G042300, Manes.06G141200, Manes.14G031200, Manes.15G144300
3. gibberellin44 (open lactone form) + 2-oxoglutarate + dioxygen => H2O + gibberellin A19 + succinate + CO2 (EC 1.14.11.12; RXN1F-168)
   enzyme: (gibberellin-44), 2-oxoglutarate:oxygen oxidoreductase, encoded by Manes.01G264100, Manes.04G056500, Manes.05G042300, Manes.06G141200, Manes.14G031200
4. gibberellin A19 + 2-oxoglutarate + dioxygen => H+ + gibberellin A20 + 2 CO2 + succinate (EC 1.14.11; RXN1F-169)
   enzyme: (gibberellin-19), 2-oxoglutarate:oxygen oxidoreductase, encoded by Manes.01G264100, Manes.04G056500, Manes.05G042300
5. gibberellin A20 + 2-oxoglutarate + dioxygen => gibberellin A1 + succinate + CO2 (EC 1.14.11.15; RXN1F-170)
   enzyme: "GA20 3β-dioxygenase", encoded by Manes.01G084000, Manes.01G158700, Manes.02G019500, Manes.03G065600, Manes.04G120200, Manes.05G034600, Manes.11G050500, Manes.14G037700, Manes.16G063900, Manes.16G067700
6. gibberellin A19 + 2-oxoglutarate + dioxygen => H+ + gibberellin A17 + succinate + CO2 (EC 1.14.11; RXN1F-101)
   no enzyme is linked to this step in the database
   follows step 3
7. H+ + gibberellin44 (open lactone form) + 2-oxoglutarate + dioxygen => gibberellin A38 + succinate + CO2 + H2O (EC 1.14.11; RXN-6524)
   no enzyme is linked to this step in the database
   follows step 2

Genes (29): Manes.03G045800, Manes.04G032000, Manes.04G032100, Manes.10G082800, Manes.16G134300, Manes.18G122500, Manes.18G122600, Manes.18G122800, Manes.18G123000, Manes.18G123400, Manes.18G123500, Manes.18G123700, Manes.S022300, Manes.01G264100, Manes.04G056500, Manes.05G042300, Manes.06G141200, Manes.14G031200, Manes.15G144300, Manes.01G084000, Manes.01G158700, Manes.02G019500, Manes.03G065600, Manes.04G120200, Manes.05G034600, Manes.11G050500, Manes.14G037700, Manes.16G063900, Manes.16G067700
